7,8-dihydroneopterin triphosphate biosynthesis in Streptomyces noursei

Class: Cofactor biosynthesis. Proteins placed by automatic annotation (unreviewed entries).

Sub-pathway: 7,8-dihydroneopterin triphosphate from GTP
Step 1 of 1: GTP cyclohydrolase I (EC 3.5.4.16). Genes: folE (AOB60_39085, A0A2N8P514)
  GTP + H2O = 7,8-dihydroneopterin 3'-triphosphate + formate + H(+) [RHEA:17473]
